AGORA2 Clostridioides difficile ERR2221225: Thiamine metabolism
Organism: Clostridioides difficile ERR2221225
8 reactions and 12 genes.

reaction | equation | compartment | EC | gene rule | PMID
AHMMPS: 4-amino-5-hydroxymethyl-2-methylpyrimidine synthetase | 5-amino-1-(5-phospho-D-ribosyl)imidazole + Water => 4-Amino-5-hydroxymethyl-2-methylpyrimidine + glycolaldehyde + 0.5 O2 + hydrogenphosphate | cytosol | - | ERR2221225.contigs.RAST.CDS.2432 | -
HMPK1: hydroxymethylpyrimidine kinase (ATP) | 4-Amino-5-hydroxymethyl-2-methylpyrimidine + ATP => 4-Amino-2-methyl-5-phosphomethylpyrimidine + ADP + proton | cytosol | 2.7.1.49 | ERR2221225.contigs.RAST.CDS.2850 | -
PMPK: phosphomethylpyrimidine kinase | 4-Amino-2-methyl-5-phosphomethylpyrimidine + ATP => 2-Methyl-4-amino-5-hydroxymethylpyrimidine diphosphate + ADP | cytosol | 2.7.4.7 | ERR2221225.contigs.RAST.CDS.2850 | -
TMPPP: thiamine-phosphate diphosphorylase | 2-Methyl-4-amino-5-hydroxymethylpyrimidine diphosphate + 4-Methyl-5-(2-phosphoethyl)-thiazole + proton => Diphosphate + Thiamin monophosphate | cytosol | 2.5.1.3 | ERR2221225.contigs.RAST.CDS.2852 | -
AMPMS2: 4-amino-2-methyl-5-phosphomethylpyrimidine synthetase | 5-amino-1-(5-phospho-D-ribosyl)imidazole + Water + Nicotinamide adenine dinucleotide => 4-Amino-2-methyl-5-phosphomethylpyrimidine + 2 Formate + 3 proton + Nicotinamide adenine dinucleotide - reduced | cytosol | - | - | -
HETZK: hydroxyethylthiazole kinase | 4-Methyl-5-(2-hydroxyethyl)-thiazole + ATP => 4-Methyl-5-(2-phosphoethyl)-thiazole + ADP + proton | cytosol | 2.7.1.50 | ERR2221225.contigs.RAST.CDS.2851 | -
THZPSN: thiazole phosphate synthesis | ATP + L-cysteine + 1-deoxy-D-xylulose 5-phosphate + L-tyrosine => 4-Hydroxy-benzyl alcohol + 4-Methyl-5-(2-phosphoethyl)-thiazole + L-alanine + AMP + Carbon dioxide + Water + proton + Diphosphate | cytosol | - | unknown gene and ERR2221225.contigs.RAST.CDS.2434 and ERR2221225.contigs.RAST.CDS.2435 and (ERR2221225.contigs.RAST.CDS.1359 or ERR2221225.contigs.RAST.CDS.1543 or ERR2221225.contigs.RAST.CDS.1661 or ERR2221225.contigs.RAST.CDS.3045) and ERR2221225.contigs.RAST.CDS.2433 and unknown gene | -
TMDPK: Thiamin Pyrophosphokinase (Ec 2.7.6.2) | ATP + Thiamin => AMP + proton + Thiamine diphosphate | cytosol | 2.7.6.2 | ERR2221225.contigs.RAST.CDS.3204 | -

Genes: ERR2221225.contigs.RAST.CDS.2432, ERR2221225.contigs.RAST.CDS.2851, ERR2221225.contigs.RAST.CDS.2850, ERR2221225.contigs.RAST.CDS.2434, ERR2221225.contigs.RAST.CDS.2435, ERR2221225.contigs.RAST.CDS.1359, ERR2221225.contigs.RAST.CDS.1543, ERR2221225.contigs.RAST.CDS.1661, ERR2221225.contigs.RAST.CDS.3045, ERR2221225.contigs.RAST.CDS.2433, ERR2221225.contigs.RAST.CDS.3204, ERR2221225.contigs.RAST.CDS.2852